Pathway: Streptomycin biosynthesis - Bombilactobacillus folatiphilus
KEGG pathway bfp00521
Organism: Bombilactobacillus folatiphilus (Prokaryotes > Bacteria > Bacilli > Bombilactobacillus)
Genes are placed on KEGG's reference pathway by orthology. The organism may not use every step.
Only part of this genome's gene assignments is listed here.
Class: Metabolism > Biosynthesis of other secondary metabolites

Streptomycin is an aminocyclitol-aminoglycoside antibiotic produced by Streptomyces griseus. Streptomycin consists of aminocyclitol (streptidine), 6-deoxyhexose (streptose), and N-methyl-L-glucosamine moieties, which are formed by independent biosynthetic pathways. All of the moieties are derived from D-glucose. The streptidine moiety is synthesized via myo-inositol, which is then oxidized at C-1 and transaminated to give scyllo-inosamine. After phosphorylation, the compound is transamidinated by arginine. The same procedure is repeated at the C-3 position. The streptose moiety is made from D-glucose via a dTDP-glucose pathway. The exact biosynthetic route for the N-methyl-L-glucosamine moiety is unknown, though the biosynthetic gene cluster have been proposed.

## Reactions
  D-Glucose 1-phosphate <=> D-Glucose 6-phosphate (R08639, EC 5.4.2.2). Catalysed by phosphoglucomutase: MOO45_05630.
  D-Glucose => D-Glucose 6-phosphate. ATP + D-Glucose <=> ADP + D-Glucose 6-phosphate (R00299, EC 2.7.1.2). Catalysed by glucokinase: MOO45_02630.
